Organism: Cenchrus purpureus
Source: MapMan bin assignment (PLAZA 5.0)

Genes assigned to this bin (3):
- GWHGAORA002233
- GWHGAORA008262
- GWHGAORA063782

MapMan bin: Solute transport > carrier-mediated transport > MPC pyruvate carrier complex > component MPC1
Identifier: 24.2.22.1
Parent bin: Solute transport > carrier-mediated transport > MPC pyruvate carrier complex
